L-leucine biosynthesis in Phyllobacterium phragmitis

Class: Amino-acid biosynthesis. Proteins placed by automatic annotation (unreviewed entries).

Sub-pathway: L-leucine from 3-methyl-2-oxobutanoate
Step 1 of 4: 2-isopropylmalate synthase (EC 2.3.3.13). Genes: leuA (C5748_03595, A0A2S9IXN9), leuA (C5748_03985, A0A2S9IXX9)
  3-methyl-2-oxobutanoate + acetyl-CoA + H2O = (2S)-2-isopropylmalate + CoA + H(+) [RHEA:21524]
Step 2 of 4: 3-isopropylmalate dehydratase (EC 4.2.1.33). Genes: leuD (C5748_24155, A0A2S9IKA9), leuC (C5748_07630, A0A2S9IV73)
  (2R,3S)-3-isopropylmalate = (2S)-2-isopropylmalate [RHEA:32287]
Step 3 of 4: 3-isopropylmalate dehydrogenase (EC 1.1.1.85). Genes: leuB (C5748_24140, A0A2S9IK98)
  (2R,3S)-3-isopropylmalate + NAD(+) = 4-methyl-2-oxopentanoate + CO2 + NADH [RHEA:32271]
Step 4 of 4: branched-chain-amino-acid transaminase (EC 2.6.1.42). Genes: ilvE (C5748_03380, A0A2S9IXK6)
  L-isoleucine + 2-oxoglutarate = (S)-3-methyl-2-oxopentanoate + L-glutamate [RHEA:24801]
  L-leucine + 2-oxoglutarate = 4-methyl-2-oxopentanoate + L-glutamate [RHEA:18321]
  L-valine + 2-oxoglutarate = 3-methyl-2-oxobutanoate + L-glutamate [RHEA:24813]
